MapMan bin: Protein biosynthesis > translation elongation > eEF2 mRNA-translocation factor activity > regulatory eEF2 diphthamide-modification > diphthamide biosynthesis protein (DPH1)
Species: Citrus clementina
Database: MapMan bin assignment (PLAZA 5.0)
Identifier: 17.5.2.2.1
Parent bin: Protein biosynthesis > translation elongation > eEF2 mRNA-translocation factor activity > regulatory eEF2 diphthamide-modification

Genes assigned to this bin (1):
- LOC18042450 (2-(3-amino-3-carboxypropyl)histidine synthase subunit 1)
